# Glutathione metabolism - Pseudomonas danubii JDS02PS016
KEGG pathway pdan00480
Organism: Pseudomonas danubii JDS02PS016
Genes are placed on KEGG's reference pathway by orthology. The organism may not use every step.
Only part of this genome's gene assignments is listed here.
Class: Metabolism > Metabolism of other amino acids

## Glutathione biosynthesis, glutamate => glutathione (module M00118, complete in this genome)
1. L-Glutamate => gamma-L-Glutamyl-L-cysteine. ATP + L-Glutamate + L-Cysteine <=> ADP + Orthophosphate + gamma-L-Glutamyl-L-cysteine (R00894, EC 6.3.2.2). Catalysed by glutamate---cysteine ligase: gshA (PFZ56_07225).
2. gamma-L-Glutamyl-L-cysteine => Glutathione. ATP + gamma-L-Glutamyl-L-cysteine + Glycine <=> ADP + Orthophosphate + Glutathione (R00497, EC 6.3.2.3). Catalysed by glutathione synthase: gshB (PFZ56_03580).

## Further reactions
- NADPH + Glutathione disulfide => NADP+ + Glutathione. 2 Glutathione + NADP+ <=> Glutathione disulfide + NADPH + H+ (R00115, EC 1.8.1.7). Catalysed by glutathione reductase (NADPH): gorA (PFZ56_22470).
- Cys-Gly => Glycine + L-Cysteine. Cys-Gly + H2O <=> L-Cysteine + Glycine (R00899, EC 3.4.11.2). Catalysed by aminopeptidase N: pepN (PFZ56_19575).
- RX + Glutathione => R-S-Glutathione. RX + Glutathione <=> Halide + R-S-Glutathione (R03522, EC 2.5.1.18). Catalysed by glutathione S-transferase: gstA (PFZ56_28150).
- R-S-Cysteinylglycine => S-Substituted L-cysteine + Glycine. R-S-Cysteinylglycine + H2O <=> S-Substituted L-cysteine + Glycine (R04951, EC 3.4.11.2). Catalysed by aminopeptidase N: pepN.
- NADP+ => NADPH. 6-Phospho-D-gluconate + NADP+ <=> D-Ribulose 5-phosphate + CO2 + NADPH + H+ (R01528, EC 1.1.1.44). Catalysed by 6-phosphogluconate dehydrogenase: gnd (PFZ56_21295).

## Modules complete in this genome
- Glutathione biosynthesis, glutamate => glutathione (M00118)
